A KEGG organism pathway
Organism: Halobacillus shinanisalinarum (Prokaryotes > Bacteria > Bacilli > Halobacillus)
Genes are placed on KEGG's reference pathway by orthology. The organism may not use every step.

[Reaction sequence 1]
(1) Chorismate <=> Isochorismate (R01717, EC 5.4.4.2). Catalysed by menaquinone-specific isochorismate synthase: MUO14_04390.
(2) Isochorismate => 2-Succinyl-5-enolpyruvyl-6-hydroxy-3-cyclohexene-1-carboxylate. Isochorismate + 2-Oxoglutarate <=> 2-Succinyl-5-enolpyruvyl-6-hydroxy-3-cyclohexene-1-carboxylate + CO2 (R08165, EC 2.2.1.9). Catalysed by 2-succinyl-5-enolpyruvyl-6-hydroxy-3-cyclohexene-1-carboxylate synthase: menD (MUO14_04380).
(3) 2-Succinyl-5-enolpyruvyl-6-hydroxy-3-cyclohexene-1-carboxylate => (1R,6R)-6-Hydroxy-2-succinylcyclohexa-2,4-diene-1-carboxylate. 2-Succinyl-5-enolpyruvyl-6-hydroxy-3-cyclohexene-1-carboxylate <=> (1R,6R)-6-Hydroxy-2-succinylcyclohexa-2,4-diene-1-carboxylate + Pyruvate (R08166, EC 4.2.99.20). Catalysed by 2-succinyl-6-hydroxy-2,4-cyclohexadiene-1-carboxylate synthase: MUO14_04370.
(4) (1R,6R)-6-Hydroxy-2-succinylcyclohexa-2,4-diene-1-carboxylate => 2-Succinylbenzoate. 2-Succinylbenzoate + H2O <=> (1R,6R)-6-Hydroxy-2-succinylcyclohexa-2,4-diene-1-carboxylate (R04031, EC 4.2.1.113). Catalysed by o-succinylbenzoate synthase: menC (MUO14_04355).
(5) 2-Succinylbenzoate => 2-Succinylbenzoyl-CoA. ATP + 2-Succinylbenzoate + CoA <=> AMP + Diphosphate + 2-Succinylbenzoyl-CoA (R04030, EC 6.2.1.26). Catalysed by o-succinylbenzoate---CoA ligase: MUO14_04360.
(6) 2-Succinylbenzoyl-CoA <=> 1,4-Dihydroxy-2-naphthoyl-CoA. 2-Succinylbenzoyl-CoA <=> 1,4-Dihydroxy-2-naphthoyl-CoA + H2O (R07263, EC 4.1.3.36). Catalysed by naphthoate synthase: menB (MUO14_04365).
(7) 1,4-Dihydroxy-2-naphthoyl-CoA => 1,4-Dihydroxy-2-naphthoate. 1,4-Dihydroxy-2-naphthoyl-CoA + H2O <=> 1,4-Dihydroxy-2-naphthoate + CoA (R07262, EC 3.1.2.28). Catalysed by 1,4-dihydroxy-2-naphthoyl-CoA hydrolase: MUO14_04400.
(8) 1,4-Dihydroxy-2-naphthoate + all-trans-Polyprenyl diphosphate => Demethylmenaquinol. all-trans-Polyprenyl diphosphate + 1,4-Dihydroxy-2-naphthoate <=> Demethylmenaquinol + Diphosphate + CO2 (R10757, EC 2.5.1.74). Catalysed by 1,4-dihydroxy-2-naphthoate polyprenyltransferase: MUO14_04395.
(9) Demethylmenaquinol => Menaquinol. Demethylmenaquinol + S-Adenosyl-L-methionine <=> Menaquinol + S-Adenosyl-L-homocysteine (R09736, EC 2.1.1.163). Catalysed by demethylmenaquinone methyltransferase / 2-methoxy-6-polyprenyl-1,4-benzoquinol methylase: MUO14_00815.

[Further reactions]
* 2-Methoxy-6-all-trans-polyprenyl-1,4-benzoquinol => 5-Methoxy-2-methyl-3-(all-trans-polyprenyl)benzene-1,4-diol. S-Adenosyl-L-methionine + 2-Methoxy-6-all-trans-polyprenyl-1,4-benzoquinol <=> S-Adenosyl-L-homocysteine + 5-Methoxy-2-methyl-3-(all-trans-polyprenyl)benzene-1,4-diol (R09737, EC 2.1.1.201). Catalysed by demethylmenaquinone methyltransferase / 2-methoxy-6-polyprenyl-1,4-benzoquinol methylase: MUO14_00815.
* Phylloquinone => Phylloquinol. Phylloquinone + NADH + H+ <=> Phylloquinol + NAD+ (R03816, EC 1.6.5.2). Catalysed by NAD(P)H dehydrogenase (quinone): wrbA (MUO14_00325).
* Menaquinone => Menaquinol. Menaquinone + H+ + NADH <=> Menaquinol + NAD+ (R02964, EC 1.6.5.2). Catalysed by NAD(P)H dehydrogenase (quinone): wrbA.
* 2-Polyprenyl-6-methoxy-1,4-benzoquinone + S-Adenosyl-L-methionine <=> 2-Polyprenyl-3-methyl-6-methoxy-1,4-benzoquinone + S-Adenosyl-L-homocysteine (R08774). Catalysed by demethylmenaquinone methyltransferase / 2-methoxy-6-polyprenyl-1,4-benzoquinol methylase: MUO14_00815.

The pathway described above: Ubiquinone and other terpenoid-quinone biosynthesis - Halobacillus shinanisalinarum
KEGG pathway hshi00130
Class: Metabolism > Metabolism of cofactors and vitamins

[Modules complete in this genome]
* Menaquinone biosynthesis, chorismate (+ polyprenyl-PP) => menaquinol (M00116)
